Glycerophospholipid metabolism in Campylobacter massiliensis
Subsystem of 2762557.3 (emmamglass/ProbioticsAndWomensHealth), a genome-scale metabolic model of Campylobacter massiliensis. It holds 14 reactions and 14 genes.
The model file names no subsystems; reactions are grouped by the subsystem or pathway that their identifiers have in BiGG, VMH, KEGG or MetaCyc, so a group may be only a fragment of its pathway.
Gene identifiers with a prefix, such as lbl:LBL_1850, appear to be sequence matches in KEGG and can belong to other species.

reaction | equation | compartment | EC | gene rule | PMID
Phsophatidyl-L-serine carboxy-lyase | ps_BS + H+ ⇌ Phosphatidylethanolamine + CO2 | cytosol | 4.1.1.65 | lbl:LBL_1850 or lwl:FHG68_12300 or crx:CRECT_1561 or crx:CRECT_1664 | -
Phosphatidylethanolamine 2-acylhydrolase | H2O + Phosphatidylethanolamine ⇌ L-2-Lysophosphatidylethanolamine + Carboxylic acid + H+ | cytosol | 3.1.1.4 | crx:CRECT_0203 | -
Phosphatidylserine 1-acylhydrolase | H2O + ps_BS ⇌ 2-Acyl-sn-glycero-3-phosphoserine + Carboxylic acid + H+ | cytosol | 3.1.1.32 | crx:CRECT_0203 | -
Phosphatidylethanolamine 1-acylhydrolase | H2O + Phosphatidylethanolamine ⇌ L-1-Lysophosphatidylethanolamine + Carboxylic acid + H+ | cytosol | 3.1.1.32 | crx:CRECT_0203 | -
CTP:phosphatidate cytidyltransferase | CTP + 1,2-diacyl-sn-glycerol 3-phosphate ⇌ PPi + CDP-diacylglycerol | cytosol | 2.7.7.41 | crx:CRECT_0173 or ppud:DW66_4891 or crx:CRECT_0211 | -
CDPdiacylglycerol:sn-glycerol-3-phosphate 3-phosphatidyltransferase | CDP-diacylglycerol + Glycerol-3-phosphate ⇌ Phosphatidylglycerophosphate + CMP + H+ | cytosol | 2.7.8.5 | crx:CRECT_0170 or crx:CRECT_1200 | -
Phosphatidylglycerophosphate phosphohydrolase | H2O + Phosphatidylglycerophosphate ⇌ Phosphatidylglycerol + Phosphate | cytosol | 3.1.3.27 | crx:CRECT_0317 or crx:CRECT_0678 | -
Phosphatidylglycerol cholinephosphohydrolase | Phosphatidylglycerol + H2O ⇌ H+ + Glycerol-3-phosphate + 1,2-Diacyl-sn-glycerol | cytosol | 3.1.4.3 | - | -
1.1.1.8-RXN | Glycerol-3-phosphate + NAD ⇌ Glycerone-phosphate + NADH + H+ | cytosol | 1.1.1.8, 1.1.1.94 | crx:CRECT_1367 | -
Glycerol-3-Phosphate Dehydrogenase (Nad(P)+)-(Nadp) | NADP + Glycerol-3-phosphate ⇌ NADPH + H+ + Glycerone-phosphate | cytosol | 1.1.1.94 | crx:CRECT_1367 | -
CTP:sn-glycerol-3-phosphate cytidylyltransferase | CTP + Glycerol-3-phosphate ⇌ PPi + CDPglycerol | cytosol | 2.7.7.39 | - | -
S-adenosylmethionine:diacylglycerylhomoserine N-methyltransferase (diacylglyceryl-N,N,N-trimethylhomoserine-forming) | DGHS + 3 S-Adenosyl-L-methionine ⇌ DGTS + 3 S-Adenosyl-homocysteine + 3 H+ | cytosol | - | sami:SAMIE_1007730 | -
Phosphatidylcholine 2-acylhydrolase | Lecithin + H2O ⇌ 2-Lysolecithin + H+ + Fatty acid | cytosol | 3.1.1.4 | crx:CRECT_0203 | -
Phosphatidylcholine 1-acylhydrolase | H2O + Lecithin ⇌ 3-Lysolecithin + H+ + Fatty acid | cytosol | 3.1.1.32 | crx:CRECT_0203 | -